Organism: Ananas comosus
Source: MapMan bin assignment (PLAZA 5.0)

Genes assigned to this bin (4):
- Aco005971
- LOC109717369 (putative dual specificity protein phosphatase DSP8)
- Aco000411
- LOC109707649 (putative dual specificity protein phosphatase DSP8)

MapMan bin: Lipid metabolism > glycerolipid biosynthesis > phosphatidylglycerol > phosphatidylglycerophosphate phosphatase (PTPMT)
Identifier: 5.2.7.4
Parent bin: Lipid metabolism > glycerolipid biosynthesis > phosphatidylglycerol
